Pentose and glucuronate interconversions in unclassified Lachnospiraceae (metagenomic species pangenome msp_0892)
Subsystem of Gut microbiome atlas model msp_0892, a genome-scale metabolic model of unclassified Lachnospiraceae (metagenomic species pangenome msp_0892). It holds 8 reactions.
The model file names no subsystems; reactions are grouped by the subsystem or pathway that their identifiers have in BiGG, VMH, KEGG or MetaCyc, so a group may be only a fragment of its pathway.

1. D-xylose:NADP+ 1-oxidoreductase (rxn01042), EC 1.1.1.179
   NADP + Xylose ⇌ NADPH + H+ + D-Xylonolactone  (cytosol)

2. D-Xylose ketol-isomerase (rxn01044), EC 5.3.1.5
   Xylose ⇌ D-Lyxulose  (cytosol)

3. D-arabinitol:NADP+ oxidoreductase (rxn04941), EC 1.1.1.287
   NADPH + H+ + D-Lyxulose → NADP + D-Lyxitol  (cytosol)

4. D-arabinitol:NADP+ oxidoreductase (rxn04942), EC 1.1.1.287
   NADP + D-Lyxitol ⇌ NADPH + H+ + D-Ribulose  (cytosol)

5. L-Arabitol:NAD+ 1-oxidoreductase (rxn01290), EC 1.1.1.21
   NADH + H+ + L-Arabinose → NAD + L-Lyxitol  (cytosol)

6. L-Arabitol:NADP+ 1-oxidoreductase (rxn01291), EC 1.1.1.21
   NADPH + H+ + L-Arabinose → NADP + L-Lyxitol  (cytosol)

7. D-mannonate hydro-lyase (rxn03885), EC 4.2.1.8
   D-Mannonate → H2O + 2-keto-3-deoxygluconate  (cytosol)

8. L-ribulose-5-phosphate 4-epimerase (rxn04082), EC 5.1.3.4
   L-ribulose-5-phosphate ⇌ D-Xylulose5-phosphate  (cytosol)